Citrate Lyase Activation (PW509791)

Organism: Bacteroides cellulosilyticus DSM 14838
Category: Metabolic
Propagated by homology from PW002075

Summary
The citrate lyase activation starts with a 3-dephospho-CoA reacting with ATP and a hydrogen ion through a triphosphoribosyl-dephospho-CoA synthase resulting in a adenine and a 2'-(5'-triphospho-alpha-D-ribosyl)-3'-dephospho-CoA. The latter compound in turn reacts with with a citrate lyase acyl-carrier protein through a apo-citrate lyase phosphoribosyl-dephospho-CoA transferase resulting in the release of a pyrophosphate and a hydrogen ion and a holo citrate lyase acyl-carrier protein.This protein complex can either react with a hydrogen ion and a acetate resulting in the release of a water and an acetyl-holo citrate lyase acyl-carrier protein. The holo acyl-carrier protein creacts with an ATP and an acetate through a citrate lyase synthase resulting in the release of an AMP, a pyrophosphate and an acetyl-holo citrate lyase acyl-ccarrier protein. The holo citrate lyase acyl-carrier protein can also interact with an S-acetyl phosphopantethiene resulting in the release of a 4-phosphopantethiene and an acetyl-holo citrate lyase acyl-carrier protein.

Genes in the diagram
BACCELL_01775, BACCELL_02984, BACCELL_01845

Compounds and other labels in the diagram
2'-(5-Triphosphoribosyl)-3'-dephospho-CoA; 4'-phosphopantetheine; [a holo citrate lyase acyl-carrier protein];  [an apo citrate-lyase acyl-carrier protein]; Acetic acid; Adenine; Adenosine monophosphate; Adenosine triphosphate; an acetyl-[holo citrate lyase acyl-carrier protein]; Dephospho-CoA; Hydrogen Ion; Pyrophosphate; S-acetyl phosphopantetheine; Water